One subsystem of EMBL GEMs Ruegeria halocynthiae MOLA R1 13b, a genome-scale metabolic model of Ruegeria halocynthiae MOLA R1 13b: 29 reactions and 20 genes.
The model file names no subsystems; reactions are grouped by the subsystem or pathway that their identifiers have in BiGG, VMH, KEGG or MetaCyc, so a group may be only a fragment of its pathway.

reaction | equation | compartment | EC | gene rule | PMID
Murein D,D-endopeptidase (murein5px4p) (periplasm) | H2O + Two disacharide linked murein units, pentapeptide crosslinked tetrapeptide (A2pm->D-ala) (middle of chain) => Two linked disacharide pentapeptide and tetrapeptide murein units (uncrosslinked, middle of chain) | periplasm | - | WP_037313834.1 or WP_037317055.1 | -
Murein D,D-endopeptidase (murein4px4px4p) (periplasm) | H2O + Three disacharide linked murein units (tetrapeptide crosslinked tetrapeptide (A2pm->D-ala) & tetrapeptide corsslinked tetrapeptide (A2pm->D-ala)) (middle of chain) => Three disacharide linked murein units (tetrapeptide crosslinked tetrapeptide (A2pm->D-ala), one uncrosslinked tetrapaptide) (middle of chain) | periplasm | - | WP_037313834.1 or WP_037317055.1 | -
Murein lytic transglycosylase (murein4px4p4p) (periplasm) | Three disacharide linked murein units (tetrapeptide crosslinked tetrapeptide (A2pm->D-ala), one uncrosslinked tetrapaptide) (middle of chain) => N-Acetyl-D-glucosamine(anhydrous)N-Acetylmuramyl-tetrapeptide + Two disacharide linked murein units, tetrapeptide corsslinked tetrapeptide (A2pm->D-ala) (middle of chain) | periplasm | - | WP_037311964.1 or WP_037314745.1 or WP_037315275.1 or WP_037315447.1 | -
N-Acetyl-D-glucosamine(anhydrous)N-Acetylmuramyl-tetrapeptide amidase (periplasm) | N-Acetyl-D-glucosamine(anhydrous)N-Acetylmuramyl-tetrapeptide + H2O => L-alanine-D-glutamate-meso-2,6-diaminoheptanedioate-D-alanine + N-Acetyl-D-glucosamine(anhydrous)N-Acetylmuramic acid | periplasm | - | WP_037309795.1 | -
Tetrapeptide (LalaDgluMdapDala) transport via ABC system (periplasm) | ATP [cytosol] + H2O [cytosol] + L-alanine-D-glutamate-meso-2,6-diaminoheptanedioate-D-alanine [periplasm] => L-alanine-D-glutamate-meso-2,6-diaminoheptanedioate-D-alanine [cytosol] + ADP [cytosol] + H+ [cytosol] + Phosphate [cytosol] | several | - | WP_037307231.1 and WP_037312730.1 and WP_037312733.1 and WP_037312735.1 | -
Tetrapeptide L,D-carboxypeptidase | L-alanine-D-glutamate-meso-2,6-diaminoheptanedioate-D-alanine + H2O => L-alanine-D-glutamate-meso-2,6-diaminoheptanedioate + D-Alanine | cytosol | - | - | -
L-alanyl-gamma-D-glutamyl-meso-diaminopimelate hydrolase | L-alanine-D-glutamate-meso-2,6-diaminoheptanedioate + H2O => Meso-2,6-Diaminoheptanedioate + L-alanine-D-glutamate | cytosol | - | - | -
L-alanyl-gamma-glutamate epimerase | L-alanine-D-glutamate <=> L-alanine-L-glutamate | cytosol | 5.1.1.20 | WP_037311333.1 | -
L-alanyl-gamma-L-glutamate peptidase | L-alanine-L-glutamate + H2O => L-Alanine + L-Glutamate | cytosol | 3.4.13.18 | - | -
UDP-N-acetylmuramate:L-alanyl-gamma-D-glutamyl-meso-diaminopimelate ligase | L-alanine-D-glutamate-meso-2,6-diaminoheptanedioate + ATP + UDP-N-acetylmuramate => ADP + H+ + Phosphate + UDP-N-acetylmuramoyl-L-alanyl-D-gamma-glutamyl-meso-2,6-diaminopimelate | cytosol | - | - | -
GlcNAc-anhMurNAc tetrapeptide transport in via proton symport (periplasm) | N-Acetyl-D-glucosamine(anhydrous)N-Acetylmuramyl-tetrapeptide [periplasm] + H+ [periplasm] => N-Acetyl-D-glucosamine(anhydrous)N-Acetylmuramyl-tetrapeptide [cytosol] + H+ [cytosol] | several | - | - | -
N-Acetyl-D-glucosamine(anhydrous)N-Acetylmuramyl-tetrapeptide amidase | N-Acetyl-D-glucosamine(anhydrous)N-Acetylmuramyl-tetrapeptide + H2O => L-alanine-D-glutamate-meso-2,6-diaminoheptanedioate-D-alanine + N-Acetyl-D-glucosamine(anhydrous)N-Acetylmuramic acid | cytosol | - | WP_051927400.1 | -
N-Acetyl-D-glucosamine(anhydrous)N-Acetylmuramyl beta -1,4-N-acetylglucosaminidase | N-Acetyl-D-glucosamine(anhydrous)N-Acetylmuramic acid + H2O => N-Acetyl-D-glucosamine + 1,6-anhydrous-N-Acetylmuramate | cytosol | - | WP_037316165.1 | -
N-acetylglucosamine kinase | N-Acetyl-D-glucosamine + ATP => N-Acetyl-D-glucosamine 6-phosphate + ADP + H+ | cytosol | 2.7.1.59 | - | -
1,6-anhydrous-N-Acetylmuramate kinase | 1,6-anhydrous-N-Acetylmuramate + ATP + H2O => N-acetylmuramate 6-phosphate + ADP + H+ | cytosol | - | WP_081894740.1 | -
N-Acetyl-D-glucosamine(anhydrous)N-Acetylmuramyl-tetrapeptide beta -1,4-N-acetylglucosaminidase | N-Acetyl-D-glucosamine(anhydrous)N-Acetylmuramyl-tetrapeptide + H2O => N-Acetyl-D-glucosamine + 1,6-anhydrous-N-Acetylmuramyl-tetrapeptide | cytosol | - | WP_037316165.1 | -
Anhydrous-N-Acetylmuramyl-tetrapeptide amidase | 1,6-anhydrous-N-Acetylmuramyl-tetrapeptide + H2O => L-alanine-D-glutamate-meso-2,6-diaminoheptanedioate-D-alanine + 1,6-anhydrous-N-Acetylmuramate | cytosol | - | WP_051927400.1 | -
Murein D,D-endopeptidase (murein4px4p) (periplasm) | H2O + Two disacharide linked murein units, tetrapeptide corsslinked tetrapeptide (A2pm->D-ala) (middle of chain) => Two linked disacharide tetrapeptide murein units (uncrosslinked, middle of chain) | periplasm | - | WP_037313834.1 or WP_037317055.1 | -
Murein lytic transglycosylase (murein4p4p) (periplasm) | Two linked disacharide tetrapeptide murein units (uncrosslinked, middle of chain) => 2 N-Acetyl-D-glucosamine(anhydrous)N-Acetylmuramyl-tetrapeptide | periplasm | - | WP_037311964.1 or WP_037314745.1 or WP_037315275.1 or WP_037315447.1 | -
Murein L,D-endopeptidase (murein3px3p) (periplasm) | H2O + Two disacharide linked murein units, tripeptide crosslinked tripeptide (A2pm->A2pm) (middle of chain) => Two linked disacharide tripeptide murein units (uncrosslinked, middle of chain) | periplasm | - | WP_037309832.1 or WP_037313624.1 or WP_037313626.1 or WP_037316471.1 or WP_051927603.1 | -
Murein lytic transglycosylase (murein3p3p) (periplasm) | Two linked disacharide tripeptide murein units (uncrosslinked, middle of chain) => 2 N-Acetyl-D-glucosamine(anhydrous)N-Acetylmuramyl-tripeptide | periplasm | - | WP_037311964.1 or WP_037314745.1 or WP_037315275.1 or WP_037315447.1 | -
N-Acetyl-D-glucosamine(anhydrous)N-Acetylmuramyl-tripeptide amidase (periplasm) | N-Acetyl-D-glucosamine(anhydrous)N-Acetylmuramyl-tripeptide + H2O => L-alanine-D-glutamate-meso-2,6-diaminoheptanedioate + N-Acetyl-D-glucosamine(anhydrous)N-Acetylmuramic acid | periplasm | - | WP_037309795.1 | -
Tripeptide (LalaDgluMdap) transport via ABC system (periplasm) | ATP [cytosol] + H2O [cytosol] + L-alanine-D-glutamate-meso-2,6-diaminoheptanedioate [periplasm] => L-alanine-D-glutamate-meso-2,6-diaminoheptanedioate [cytosol] + ADP [cytosol] + H+ [cytosol] + Phosphate [cytosol] | several | - | WP_037307231.1 and WP_037312730.1 and WP_037312733.1 and WP_037312735.1 | -
GlcNAc-anhMurNAc tripeptide transport in via proton symport (periplasm) | N-Acetyl-D-glucosamine(anhydrous)N-Acetylmuramyl-tripeptide [periplasm] + H+ [periplasm] => N-Acetyl-D-glucosamine(anhydrous)N-Acetylmuramyl-tripeptide [cytosol] + H+ [cytosol] | several | - | - | -
N-Acetyl-D-glucosamine(anhydrous)N-Acetylmuramyl-tripeptide amidase | N-Acetyl-D-glucosamine(anhydrous)N-Acetylmuramyl-tripeptide + H2O => L-alanine-D-glutamate-meso-2,6-diaminoheptanedioate + N-Acetyl-D-glucosamine(anhydrous)N-Acetylmuramic acid | cytosol | - | WP_051927400.1 | -
N-Acetyl-D-glucosamine(anhydrous)N-Acetylmuramyl-tripeptide beta -1,4-N-acetylglucosaminidase | N-Acetyl-D-glucosamine(anhydrous)N-Acetylmuramyl-tripeptide + H2O => N-Acetyl-D-glucosamine + 1,6-anhydrous-N-Acetylmuramyl-tripeptide | cytosol | - | WP_037316165.1 | -
Anhydrous-N-Acetylmuramyl-tripeptide amidase | 1,6-anhydrous-N-Acetylmuramyl-tripeptide + H2O => L-alanine-D-glutamate-meso-2,6-diaminoheptanedioate + 1,6-anhydrous-N-Acetylmuramate | cytosol | - | WP_051927400.1 | -
Murein L,D-endopeptidase (murein5px3p) (periplasm) | H2O + Two disacharide linked murein units, pentapeptide corsslinked tripeptide (A2pm->A2pm) (middle of chain) => Two linked disacharide pentapeptide and tripeptide murein units (uncrosslinked, middle of chain) | periplasm | - | WP_037309832.1 or WP_037313624.1 or WP_037313626.1 or WP_037316471.1 or WP_051927603.1 | -
Murein lytic transglycosylase (murein4p3p) (periplasm) | Two linked disacharide tetrapeptide and tripeptide murein units (uncrosslinked, middle of chain) => N-Acetyl-D-glucosamine(anhydrous)N-Acetylmuramyl-tripeptide + N-Acetyl-D-glucosamine(anhydrous)N-Acetylmuramyl-tetrapeptide | periplasm | - | WP_037311964.1 or WP_037314745.1 or WP_037315275.1 or WP_037315447.1 | -

Genes: WP_037307231.1, WP_037312730.1, WP_037312733.1, WP_037312735.1, WP_051927400.1, WP_037309795.1, WP_037316165.1, WP_037311333.1, WP_081894740.1, WP_037313834.1, WP_037317055.1, WP_037309832.1, WP_037313624.1, WP_037313626.1, WP_037316471.1, WP_051927603.1, WP_037311964.1, WP_037314745.1, WP_037315275.1, WP_037315447.1

Subsystem: Murein Recycling